Protoporphyrin-IX biosynthesis in Pseudomonas thivervalensis

Class: Porphyrin-containing compound metabolism. Proteins placed by automatic annotation (unreviewed entries).

Sub-pathway: 5-aminolevulinate from L-glutamyl-tRNA(Glu)
Step 1 of 2: glutamyl-tRNA reductase (EC 1.2.1.70). Genes: hemA (CEQ51_23860, A0A176NQM7)
  (S)-4-amino-5-oxopentanoate + tRNA(Glu) + NADP(+) = L-glutamyl-tRNA(Glu) + NADPH + H(+) [RHEA:12344]
Step 2 of 2: glutamate-1-semialdehyde 2,1-aminomutase (EC 5.4.3.8). Genes: hemL (CEQ51_24350, A0A176NMG8)
  (S)-4-amino-5-oxopentanoate = 5-aminolevulinate [RHEA:14265]

Sub-pathway: coproporphyrinogen-III from 5-aminolevulinate
Step 1 of 4: porphobilinogen synthase (EC 4.2.1.24). Genes: CEQ51_27320 (A0A176NLF5), CEQ51_09455 (A0A2Z4Z912)
  2 5-aminolevulinate = porphobilinogen + 2 H2O + H(+) [RHEA:24064]
Step 2 of 4: hydroxymethylbilane synthase (EC 2.5.1.61). Genes: hemC (CEQ51_27420, A0A176NLH1)
  4 porphobilinogen + H2O = hydroxymethylbilane + 4 NH4(+) [RHEA:13185]
Step 4 of 4: uroporphyrinogen decarboxylase (EC 4.1.1.37). Genes: hemE (CEQ51_18030, A0A2Z4ZVP5)
  uroporphyrinogen III + 4 H(+) = coproporphyrinogen III + 4 CO2 [RHEA:19865]

Sub-pathway: protoporphyrinogen-IX from coproporphyrinogen-III (AdoMet route)
Step 1 of 1: coproporphyrinogen dehydrogenase (EC 1.3.98.3). Genes: hemN (CEQ51_06715, A0A176NEU5), hemN (CEQ51_10560, A0A176NG06)
  coproporphyrinogen III + 2 S-adenosyl-L-methionine = protoporphyrinogen IX + 2 5'-deoxyadenosine + 2 L-methionine + 2 CO2 [RHEA:15425]

Sub-pathway: protoporphyrinogen-IX from coproporphyrinogen-III (O2 route)
Step 1 of 1: coproporphyrinogen oxidase (EC 1.3.3.3). Genes: hemF (CEQ51_28910, A0A2Z5A144)
  coproporphyrinogen III + O2 + 2 H(+) = protoporphyrinogen IX + 2 CO2 + 2 H2O [RHEA:18257]

Sub-pathway: protoporphyrin-IX from protoporphyrinogen-IX
Step 1 of 1. Genes: CEQ51_25575 (A0A176NKF2)
  protoporphyrinogen IX + 3 A = protoporphyrin IX + 3 AH2 [RHEA:62000]
